Transport, Outer Membrane Porin in Ornithinibacillus contaminans DSM 22953
Subsystem of EMBL GEMs Ornithinibacillus contaminans DSM 22953, a genome-scale metabolic model of Ornithinibacillus contaminans DSM 22953. It holds 59 reactions and 1 gene.
The model file names no subsystems; reactions are grouped by the subsystem or pathway that their identifiers have in BiGG, VMH, KEGG or MetaCyc, so a group may be only a fragment of its pathway.

reaction | equation | compartment | EC | gene rule | PMID
4PEPTtex: LalaDgluMdapDala (pentapeptide) transport via diffusion (extracellular to periplasm) | L-alanine-D-glutamate-meso-2,6-diaminoheptanedioate-D-alanine [extracellular space] <-> L-alanine-D-glutamate-meso-2,6-diaminoheptanedioate-D-alanine [periplasm] | several | - | - | -
ACACtex: Acetoacetate transport via diffusion (extracellular to periplasm) | Acetoacetate [extracellular space] <-> Acetoacetate [periplasm] | several | - | - | -
ACtex: Acetate transport via diffusion (extracellular to periplasm) | Acetate [extracellular space] <-> Acetate [periplasm] | several | - | WP_047981565.1 | -
ANHGMtex: GlcNAc-anhMurNAc transport via diffusion (extracellular to periplasm) | N-Acetyl-D-glucosamine(anhydrous)N-Acetylmuramic acid [extracellular space] <-> N-Acetyl-D-glucosamine(anhydrous)N-Acetylmuramic acid [periplasm] | several | - | - | -
ARGtex: L-arginine transport via diffusion (extracellular to periplasm) | L-Arginine [extracellular space] <-> L-Arginine [periplasm] | several | - | - | -
ASPtex: L-aspartate transport via diffusion (extracellular to periplasm) | L-Aspartate [extracellular space] <-> L-Aspartate [periplasm] | several | - | - | -
BUTtex: Butyrate transport via diffusion (extracellular to periplasm) | Butyrate (n-C4:0) [extracellular space] <-> Butyrate (n-C4:0) [periplasm] | several | - | WP_047981565.1 | -
CA2tex: Calcium (Ca+2) transport via diffusion (extracellular to periplasm) | Calcium [extracellular space] <-> Calcium [periplasm] | several | 3.6.3.8 | WP_047981565.1 | -
CD2tex: Cadmium (Cd+2) transport via diffusion (extracellular to periplasm) | Cadmium [extracellular space] <-> Cadmium [periplasm] | several | - | WP_047981565.1 | -
CLtex: Chloride (Cl-1) transport via diffusion (extracellular to periplasm) | Chloride [extracellular space] <-> Chloride [periplasm] | several | - | WP_047981565.1 | -
CO2tex: CO2 transport via diffusion (extracellular to periplasm) | CO2 [extracellular space] <-> CO2 [periplasm] | several | - | WP_047981565.1 | -
COBALT2tex: Cobalt (Co+2) transport via diffusion (extracellular to periplasm) | Co2+ [extracellular space] <-> Co2+ [periplasm] | several | - | WP_047981565.1 | -
CRNtex: L-carnitine transport via diffusion (extracellular to periplasm) | L-Carnitine [extracellular space] <-> L-Carnitine [periplasm] | several | - | - | -
CU2tex: Copper (Cu+2) transport via diffusion (extracellular to periplasm) | Cu2+ [extracellular space] <-> Cu2+ [periplasm] | several | - | WP_047981565.1 | -
CUtex: Copper (Cu+1) transport via diffusion (extracellular to periplasm) | Cu+ [extracellular space] <-> Cu+ [periplasm] | several | - | WP_047981565.1 | -
DAMPtex: DAMP transport via diffusion (extracellular to periplasm) | DAMP [extracellular space] <-> DAMP [periplasm] | several | - | - | -
DCMPtex: DCMP transport via diffusion (extracellular to periplasm) | DCMP [extracellular space] <-> DCMP [periplasm] | several | - | - | -
ETOHtex: Ethanol transport via diffusion (extracellular to periplasm) | Ethanol [extracellular space] <-> Ethanol [periplasm] | several | - | WP_047981565.1 | -
FE2tex: Iron (II) transport via diffusion (extracellular to periplasm) | Fe2+ [extracellular space] <-> Fe2+ [periplasm] | several | - | WP_047981565.1 | -
FE3tex: Iron (III) transport via diffusion (extracellular to periplasm) | Fe3+ [extracellular space] <-> Fe3+ [periplasm] | several | - | WP_047981565.1 | -
FORtex: Formate transport via diffusion (extracellular to periplasm) | Formate [extracellular space] <-> Formate [periplasm] | several | - | WP_047981565.1 | -
G3PEtex: Glycero-3-phosphoethanolamine transport via diffusion (extracellular to periplasm) | Sn-Glycero-3-phosphoethanolamine [extracellular space] <-> Sn-Glycero-3-phosphoethanolamine [periplasm] | several | - | - | -
GLCtex: Glucose transport via diffusion (extracellular to periplasm) | D-Glucose [extracellular space] <-> D-Glucose [periplasm] | several | - | - | -
GLCURtex: D-glucuronat transport via diffusion (extracellular to periplasm) | D-Glucuronate [extracellular space] <-> D-Glucuronate [periplasm] | several | - | WP_047981565.1 | -
GLYCtex: Glycerol transport via diffusion (extracellular to periplasm) | Glycerol [extracellular space] <-> Glycerol [periplasm] | several | - | WP_047981565.1 | -
H2Otex: H2O transport via diffusion (extracellular to periplasm) | H2O [extracellular space] <-> H2O [periplasm] | several | - | WP_047981565.1 (can also be spontaneous) | -
H2tex: Hydrogen transport via diffusion (extracellular to periplasm) | H2 [extracellular space] <-> H2 [periplasm] | several | - | WP_047981565.1 | -
HIStex: L-histidine transport via diffusion (extracellular to periplasm) | L-Histidine [extracellular space] <-> L-Histidine [periplasm] | several | - | - | -
Htex: Proton transport via diffusion (extracellular to periplasm) | H+ [extracellular space] <-> H+ [periplasm] | several | - | WP_047981565.1 | -
HXAtex: Hexanoate transport via diffusion (extracellular to periplasm) | Hexanoate (n-C6:0) [extracellular space] <-> Hexanoate (n-C6:0) [periplasm] | several | - | - | -
HYXNtex: Hypoxanthine transport via diffusion (extracellular to periplasm) | Hypoxanthine [extracellular space] <-> Hypoxanthine [periplasm] | several | - | WP_047981565.1 | -
ILEtex: L-isoleucine transport via diffusion (extracellular to periplasm) | L-Isoleucine [extracellular space] <-> L-Isoleucine [periplasm] | several | - | WP_047981565.1 | -
Ktex: Potassium transport via diffusion (extracellular to periplasm) | Potassium [extracellular space] <-> Potassium [periplasm] | several | - | WP_047981565.1 | -
LALALGLUtex: L-alanyl-L-glutamate transport via diffusion (extracellular to periplasm) | L-alanine-L-glutamate [extracellular space] <-> L-alanine-L-glutamate [periplasm] | several | - | - | -
LEUtex: L-leucine transport via diffusion (extracellular to periplasm) | L-Leucine [extracellular space] <-> L-Leucine [periplasm] | several | - | WP_047981565.1 | -
LYStex: L-lysine transport via diffusion (extracellular to periplasm) | L-Lysine [extracellular space] <-> L-Lysine [periplasm] | several | - | WP_047981565.1 | -
MEOHtex: Methanol transport via diffusion (extracellular to periplasm) | Methanol [extracellular space] <-> Methanol [periplasm] | several | - | WP_047981565.1 | -
MG2tex: Magnesium (Mg+2) transport via diffusion (extracellular to periplasm) | Magnesium [extracellular space] <-> Magnesium [periplasm] | several | - | WP_047981565.1 | -
MNtex: Manganese (Mn+2) transport via diffusion (extracellular to periplasm) | Mn2+ [extracellular space] <-> Mn2+ [periplasm] | several | - | WP_047981565.1 | -
MOBDtex: Molybdate transport via diffusion (extracellular to periplasm) | Molybdate [extracellular space] <-> Molybdate [periplasm] | several | - | WP_047981565.1 | -
NAtex: Sodium transport via diffusion (extracellular to periplasm) | Sodium [extracellular space] <-> Sodium [periplasm] | several | - | WP_047981565.1 | -
NH4tex: Ammonia transport via diffusion (extracellular to periplasm) | Ammonium [extracellular space] <-> Ammonium [periplasm] | several | - | WP_047981565.1 (can also be spontaneous) | -
NI2tex: Nickel transport via diffusion (extracellular to periplasm) | Nickel [extracellular space] <-> Nickel [periplasm] | several | - | WP_047981565.1 | -
NO2tex: Nitrite transport via diffusion (extracellular to periplasm) | Nitrite [extracellular space] <-> Nitrite [periplasm] | several | - | WP_047981565.1 | -
NO3tex: Nitrate transport via diffusion (extracellular to periplasm) | Nitrate [extracellular space] <-> Nitrate [periplasm] | several | - | WP_047981565.1 | -
PHEtex: L-phenylalanine transport via diffusion (extracellular to periplasm) | L-Phenylalanine [extracellular space] <-> L-Phenylalanine [periplasm] | several | - | - | -
PItex: Phosphate transport via diffusion (extracellular to periplasm) | Phosphate [extracellular space] <-> Phosphate [periplasm] | several | - | WP_047981565.1 | -
PNTOtex: Pantothenate transport via diffusion (extracellular to periplasm) | (R)-Pantothenate [extracellular space] <-> (R)-Pantothenate [periplasm] | several | - | - | -
PPAtex: Propionate transport via diffusion | Propionate (n-C3:0) [extracellular space] <-> Propionate (n-C3:0) [periplasm] | several | - | WP_047981565.1 | -
PPPNtex: 3-phenylpropionate transport via diffusion (extracellular to periplasm) | Phenylpropanoate [extracellular space] <-> Phenylpropanoate [periplasm] | several | - | - | -
PROGLYtex: L-Prolinylglycine transport via diffusion (extracellular to periplasm) | L-Prolinylglycine [extracellular space] <-> L-Prolinylglycine [periplasm] | several | - | - | -
PROtex: L-proline transport via diffusion (extracellular to periplasm) | L-Proline [extracellular space] <-> L-Proline [periplasm] | several | - | - | -
PYRtex: Pyruvate transport via diffusion (extracellular to periplasm) | Pyruvate [extracellular space] <-> Pyruvate [periplasm] | several | - | WP_047981565.1 | -
SO4tex: Sulfate transport via diffusion (extracellular to periplasm) | Sulfate [extracellular space] <-> Sulfate [periplasm] | several | - | WP_047981565.1 | -
TAURtex: Taurine transport via diffusion (extracellular to periplasm) | Taurine [extracellular space] <-> Taurine [periplasm] | several | - | WP_047981565.1 | -
UMPtex: UMP transport via diffusion (extracellular to periplasm) | UMP [extracellular space] <-> UMP [periplasm] | several | - | - | -
URAtex: Uracil transport via diffusion (extracellular to periplasm) | Uracil [extracellular space] <-> Uracil [periplasm] | several | - | - | -
VALtex: L-valine transport via diffusion (extracellular to periplasm) | L-Valine [extracellular space] <-> L-Valine [periplasm] | several | - | WP_047981565.1 | -
Zn2tex: Zinc (Zn+2) transport via diffusion (extracellular to periplasm) | Zinc [extracellular space] <-> Zinc [periplasm] | several | - | WP_047981565.1 | -